Organism: Solibacillus isronensis B3W22. Proteins placed by automatic annotation (unreviewed entries).

Sub-pathway: 2-dehydro-3-deoxy-D-gluconate from pectin
Step 4 of 5: 5-dehydro-4-deoxy-D-glucuronate isomerase (EC 5.3.1.17). Genes: kduI1 (B857_03117, K1KNB0)
  5-dehydro-4-deoxy-D-glucuronate = 3-deoxy-D-glycero-2,5-hexodiulosonate [RHEA:23896]

Pathway: pectin degradation (glycan metabolism) in Solibacillus isronensis B3W22.
